Pathway: Biosynthesis of unsaturated fatty acids - Plasmodium malariae
KEGG pathway pmal01040
Organism: Plasmodium malariae (Eukaryotes > Protists > Alveolates > Apicomplexans)
Projected from a reference pathway through KEGG orthologs, so not all of it need apply to this organism.
Class: Metabolism > Lipid metabolism

## Reactions
3-Oxostearoyl-CoA + NADPH + H+ => NADP+ + 3-Hydroxyoctadecanoyl-CoA. 3-Oxostearoyl-CoA + NADPH + H+ <=> 3-Hydroxyoctadecanoyl-CoA + NADP+ (R07759, EC 1.1.1.330). Catalysed by 17beta-estradiol 17-dehydrogenase / very-long-chain 3-oxoacyl-CoA reductase: PMUG01_05038600.
3-Hydroxyoctadecanoyl-CoA => (2E)-Octadecenoyl-CoA. 3-Hydroxyoctadecanoyl-CoA <=> (2E)-Octadecenoyl-CoA + H2O (R07760, EC 4.2.1.134). Catalysed by very-long-chain (3R)-3-hydroxyacyl-CoA dehydratase: PMUG01_12033000.
NADPH + H+ + (2E)-Octadecenoyl-CoA => Stearoyl-CoA. (2E)-Octadecenoyl-CoA + NADPH + H+ <=> Stearoyl-CoA + NADP+ (R07761, EC 1.3.1.93). Catalysed by very-long-chain enoyl-CoA reductase: PMUG01_09045200.
Stearoyl-CoA => Oleoyl-CoA. Stearoyl-CoA + 2 Ferrocytochrome b5 + Oxygen + 2 H+ <=> Oleoyl-CoA + 2 Ferricytochrome b5 + 2 H2O (R02222, EC 1.14.19.1). Catalysed by stearoyl-CoA desaturase (Delta-9 desaturase): PMUG01_06013700.
Palmitoyl-CoA => Palmitoleoyl-CoA. Palmitoyl-CoA + 2 Ferrocytochrome b5 + Oxygen + 2 H+ <=> Palmitoleoyl-CoA + 2 Ferricytochrome b5 + 2 H2O (R12173, EC 1.14.19.1). Catalysed by stearoyl-CoA desaturase (Delta-9 desaturase): PMUG01_06013700.

## Other genes on the map
PMUG01_11056900: long chain polyunsaturated fatty acid elongation enzyme, putative [K10249; EC 2.3.1.199]

## Modules complete in this genome
Fatty acid elongation in endoplasmic reticulum (M00415)
